Propanoyl-CoA degradation in Streptomyces atratus

Class: Metabolic intermediate metabolism. Proteins placed by automatic annotation (unreviewed entries).

Sub-pathway: succinyl-CoA from propanoyl-CoA
Step 3 of 3: methylmalonyl-CoA mutase (EC 5.4.99.2). Genes: SAMN02787144_1004134 (A0A1K1Y6C8)
  (R)-methylmalonyl-CoA = succinyl-CoA [RHEA:22888]
